# ABC transporters - Rubripirellula lacrimiformis
KEGG pathway rlc02010
Organism: Rubripirellula lacrimiformis (Prokaryotes > Bacteria > Planctomycetota > Rubripirellula)
Projected from a reference pathway through KEGG orthologs, so not all of it need apply to this organism.
Only part of this genome's gene assignments is listed here.
Class: Environmental Information Processing > Membrane transport

The ATP-binding cassette (ABC) transporters form one of the largest known protein families, and are widespread in bacteria, archaea, and eukaryotes. They couple ATP hydrolysis to active transport of a wide variety of substrates such as ions, sugars, lipids, sterols, peptides, proteins, and drugs. The structure of a prokaryotic ABC transporter usually consists of three components; typically two integral membrane proteins each having six transmembrane segments, two peripheral proteins that bind and hydrolyze ATP, and a periplasmic (or lipoprotein) substrate-binding protein. Many of the genes for the three components form operons as in fact observed in many bacterial and archaeal genomes. On the other hand, in a typical eukaryotic ABC transporter, the membrane spanning protein and the ATP-binding protein are fused, forming a multi-domain protein with the membrane-spanning domain (MSD) and the nucleotide-binding domain (NBD).

Interactions and regulation (reference wiring, genes placed by orthology)
* Orthophosphate is linked to the complex of pstB/pstB3 + pstA_1/pstA_2 + pstC_1/pstC_2 + pstS_1/pstS_2 (relation type not given).
* Nitrate/Nitrite/Cyanate is linked to the complex of cmpD/cmpC_1 + cmpB + cmpC_2 (relation type not given).
* Sodium cation is linked to ybhF_5/ybhF_7 (relation type not given).
* Fe3+ is linked to fbpA (relation type not given).
* Molybdate is linked to the complex of ugpC + cysW (relation type not given).
* Lipoprotein is linked to the complex of lolD_1/lolD_4/K227x_15040 [lolD] + lolE (relation type not given).
* Lipopolysaccharide is linked to the complex of lptB + K227x_43190 [lptF] (relation type not given).
* Maltose/Maltodextrin is linked to malK (relation type not given).
* Betaine/Choline/L-Proline is linked to gbuC (relation type not given).
* Galactose oligosaccharide/Cyclomaltodextrin/Maltodextrin is linked to malK (relation type not given).
* Melibiose/Raffinose/Isomaltotriose is linked to malK (relation type not given).
* Mannitol/D-Sorbitol is linked to malK (relation type not given).
* Sucrose/Maltose/alpha,alpha-Trehalose is linked to malK (relation type not given).
* Cellobiose is linked to malK (relation type not given).
* alpha-1,5-L-Arabinobiose/alpha-1,5-L-Arabinotriose/alpha-1,5-L-Arabinotetraose is linked to malK (relation type not given).
* Chitobiose is linked to malK (relation type not given).
* Phospholipid is linked to mlaE_1/mlaE_2 (relation type not given).
* D-Glucose/D-Mannose is linked to malK (relation type not given).
* Zinc cation/Manganese/Fe2+ is linked to the complex of znuC + mntB_2 + mntB_1 + troA (relation type not given).
* AI-2/D-Ribose/D-Xylose is linked to the complex of rbsA_1/rbsA_2/rbsA_3 + rbsC_1/rbsC_2/rbsC_3 + rbsB_1/rbsB_2/rbsB_3 (relation type not given).

Genes
* gbuC (K227x_16260): glycine betaine/proline transport system substrate-binding protein [K02002]
* fbpA (K227x_00790): iron(III) transport system substrate-binding protein [K02012]
* ugpC (K227x_55450): molybdate transport system ATP-binding protein [K02017; EC 7.3.2.5]
* cysW (K227x_55440): molybdate transport system permease protein [K02018]
* pstB (K227x_44720): phosphate transport system ATP-binding protein [K02036; EC 7.3.2.1]
* pstB3 (K227x_52530): phosphate transport system ATP-binding protein [K02036; EC 7.3.2.1]
* pstC_1 (K227x_44700): phosphate transport system permease protein [K02037]
* pstC_2 (K227x_52510): phosphate transport system permease protein [K02037]
* pstA_1 (K227x_44710): phosphate transport system permease protein [K02038]
* pstA_2 (K227x_52520): phosphate transport system permease protein [K02038]
* pstS_1 (K227x_44690): phosphate transport system substrate-binding protein [K02040]
* pstS_2 (K227x_52500): phosphate transport system substrate-binding protein [K02040]
* mlaE_1 (K227x_07200): phospholipid/cholesterol/gamma-HCH transport system permease protein [K02066]
* mlaE_2 (K227x_21850): phospholipid/cholesterol/gamma-HCH transport system permease protein [K02066]
* macB_8 (K227x_57330): macrolide transport system ATP-binding/permease protein [K05685; EC 7.6.2.-]
* yojI (K227x_57320): putative pyoverdin transport system ATP-binding/permease protein [K06160]
* rbsD (K227x_20760): D-ribose pyranase [K06726; EC 5.4.99.62]
* lptB (K227x_45930): lipopolysaccharide export system ATP-binding protein [K06861; EC 7.5.2.5]
* K227x_43190: putative permease YjgP/YjgQ family protein [K07091]
* ybhF_5 (K227x_42340): sodium transport system ATP-binding protein [K09697; EC 7.2.2.4]
* ybhF_7 (K227x_45410): sodium transport system ATP-binding protein [K09697; EC 7.2.2.4]
* lolE (K227x_15030): lipoprotein-releasing system permease protein [K09808]
* lolD_1 (K227x_01960): lipoprotein-releasing system ATP-binding protein [K09810; EC 7.6.2.-]
* K227x_15040: lipoprotein-releasing system ATP-binding protein [K09810; EC 7.6.2.-]
* lolD_4 (K227x_60930): lipoprotein-releasing system ATP-binding protein [K09810; EC 7.6.2.-]
* malK (K227x_15720): multiple sugar transport system ATP-binding protein [K10112; EC 7.5.2.-]
* rbsB_1 (K227x_06220): ribose transport system substrate-binding protein [K10439]
* rbsB_2 (K227x_15100): ribose transport system substrate-binding protein [K10439]
* rbsB_3 (K227x_20750): ribose transport system substrate-binding protein [K10439]
* rbsC_1 (K227x_06200): ribose transport system permease protein [K10440]
* rbsC_2 (K227x_15080): ribose transport system permease protein [K10440]
* rbsC_3 (K227x_20720): ribose transport system permease protein [K10440]
* rbsA_1 (K227x_06210): ribose transport system ATP-binding protein [K10441; EC 7.5.2.7]
* rbsA_2 (K227x_15090): ribose transport system ATP-binding protein [K10441; EC 7.5.2.7]
* rbsA_3 (K227x_20730): ribose transport system ATP-binding protein [K10441; EC 7.5.2.7]
* troA (K227x_49270): manganese/zinc/iron transport system substrate-binding protein [K11707]
* mntB_1 (K227x_49290): manganese/zinc/iron transport system permease protein [K11708]
* mntB_2 (K227x_56870): manganese/zinc/iron transport system permease protein [K11709]
* znuC (K227x_49280): manganese/zinc/iron transport system ATP- binding protein [K11710; EC 7.2.2.5]
* cmpC_2 (K227x_64570): nitrate/nitrite transport system substrate-binding protein [K15576]
* cmpB (K227x_64560): nitrate/nitrite transport system permease protein [K15577]
* cmpD (K227x_64540): nitrate/nitrite transport system ATP-binding protein [K15579]
* cmpC_1 (K227x_64550): nitrate/nitrite transport system ATP-binding protein [K15579]
* yheH (K227x_24960): ATP-binding cassette, subfamily B, multidrug efflux pump [K18890]
